L-phenylalanine biosynthesis in Christensenella minuta

Class: Amino-acid biosynthesis. Proteins placed by automatic annotation (unreviewed entries).

Sub-pathway: phenylpyruvate from prephenate
Step 1 of 1: prephenate dehydratase (EC 4.2.1.51); chorismate mutase (EC 5.4.99.5). Genes: HMPREF3293_02166 (A0A136Q2L0)
  prephenate + H(+) = 3-phenylpyruvate + CO2 + H2O [RHEA:21648]
  chorismate = prephenate [RHEA:13897]
